Organism: Acer truncatum
Source: MapMan bin assignment (PLAZA 5.0)

Genes assigned to this bin (57):
Atru.chr6.3354, Atru.chr4.3047, Atru.chr5.1597, Atru.chr7.2657, Atru.chr7.1919, Atru.chr11.1669, Atru.chr13.744, Atru.chr6.2590, Atru.chr2.840, Atru.chr5.580, Atru.chr6.1828, Atru.chr7.53, Atru.chr11.2356, Atru.chr8.95, Atru.chr2.3488, Atru.chr2.3878, Atru.chr7.2541, Atru.chr5.640, Atru.chr10.2411, Atru.chr8.2579, Atru.chr10.684, Atru.chr11.1674, Atru.chr5.983, Atru.chr5.562, Atru.chr8.344,
Atru.chr4.410, Atru.chr5.856, Atru.chr3.2384, Atru.chr5.112, Atru.chr8.2526, Atru.chr1.252, Atru.chr6.3220, Atru.chr2.3906, Atru.chr6.2076, Atru.chr12.1782, Atru.chr2.3873, Atru.chr6.1003, Atru.chr10.1366, Atru.chr10.2262, Atru.chr9.2113, Atru.chr11.1895, Atru.chr12.201_Atru.chr12.202, Atru.chr8.2350, Atru.chr5.965, Atru.chr5.585, Atru.chr9.2017, Atru.chr9.2304, Atru.chr2.3616, Atru.chr11.1706, Atru.chr8.1995,
Atru.chr1.2580, Atru.chr4.480, Atru.chr7.2542, Atru.chr10.1574, Atru.chr12.203, Atru.chr7.1891, Atru.chr3.267

MapMan bin: RNA biosynthesis > transcriptional regulation > WRKY transcription factor activity > transcription factor (WRKY)
Identifier: 15.5.22.1
Parent bin: RNA biosynthesis > transcriptional regulation > WRKY transcription factor activity
